L-arginine degradation via ADI pathway in Actinacidiphila reveromycinica

Class: Amino-acid degradation. Proteins placed by automatic annotation (unreviewed entries).

Sub-pathway: carbamoyl phosphate from L-arginine
Step 1 of 2: arginine deiminase (EC 3.5.3.6). Genes: arcA (RVR_7912, A0A7U3VRE4)
  L-arginine + H2O = L-citrulline + NH4(+) [RHEA:19597]
